Pathway: Polyketide sugar unit biosynthesis - Pseudoalteromonas agarivorans
KEGG pathway paga00523
Organism: Pseudoalteromonas agarivorans (Prokaryotes > Bacteria > other Gammaproteobacteria > Pseudoalteromonas)
Genes are placed on KEGG's reference pathway by orthology. The organism may not use every step.
Class: Metabolism > Metabolism of terpenoids and polyketides

dTDP-L-Rha biosynthesis, Glc-1P => dTDP-L-Rha (module M00793, complete in this genome)
1. D-Glucose 1-phosphate => dTDP-glucose. dTTP + D-Glucose 1-phosphate <=> Diphosphate + dTDP-glucose (R02328, EC 2.7.7.24). Catalysed by glucose-1-phosphate thymidylyltransferase: rfbA (PAGA_a0516).
2. dTDP-glucose => dTDP-4-oxo-6-deoxy-D-glucose. dTDP-glucose <=> dTDP-4-oxo-6-deoxy-D-glucose + H2O (R06513, EC 4.2.1.46). Catalysed by dTDP-glucose 4,6-dehydratase: rfbB (PAGA_a0518).
3. dTDP-4-oxo-6-deoxy-D-glucose <=> dTDP-4-dehydro-beta-L-rhamnose (R06514, EC 5.1.3.13). Catalysed by dTDP-4-dehydrorhamnose 3,5-epimerase: rfbC (PAGA_a0517).
4. dTDP-4-dehydro-beta-L-rhamnose => dTDP-L-rhamnose. dTDP-L-rhamnose + NADP+ <=> dTDP-4-dehydro-beta-L-rhamnose + NADPH + H+ (R02777, EC 1.1.1.133). Catalysed by dTDP-4-dehydrorhamnose reductase: rfbD (PAGA_a0519).

Modules complete in this genome
  dTDP-L-Rha biosynthesis, Glc-1P => dTDP-L-Rha (M00793)
